MapMan bin: Protein homeostasis > ubiquitin-proteasome system > N-degron pathways > Arg/N-degron pathway > Arg/N-recognin activities > type-II-residues E3 ubiquitin ligase (PRT1)
Species: Gossypium hirsutum
Database: MapMan bin assignment (PLAZA 5.0)
Identifier: 19.2.1.2.2.2
Parent bin: Protein homeostasis > ubiquitin-proteasome system > N-degron pathways > Arg/N-degron pathway > Arg/N-recognin activities

Genes assigned to this bin (6):
Gohir.D09G198000 Gohir.D02G123200 Gohir.A03G094000 Gohir.D11G143900 Gohir.A09G204300 Gohir.A11G137500
